Clusters of the STRING functional association network
Organism: Aliivibrio fischeri ES114

Mostly uncharacterized, incl. Glycosyl transferases group 1, and LruC domain: VF_RS00530, VF_RS01470, VF_RS06050, VF_RS06145, VF_RS06435, VF_RS07260, VF_RS07830, VF_RS08990, VF_RS10250, VF_RS10955, VF_RS14355, VF_RS15780, VF_RS16235, VF_RS16240, VF_RS16560, VF_RS17570, VF_RS18550, VF_RS18555, sypA, sypB, sypC, sypD, sypE, sypH, sypI, sypJ, sypK, sypL, sypM, sypN, sypO, sypP, sypQ, sypR, VF_RS18655, VF_RS18660
Mixed, incl. Glycosyl transferases group 1, and STAS domain: sypA, sypB, sypC, sypD, sypE, sypH, sypI, sypJ, sypK, sypL, sypM, sypN, sypO, sypP, sypQ, sypR
Mixed, incl. Glycosyltransferase Family 4, and Polysaccharide biosynthesis protein: sypH, sypI, sypJ, sypK, sypL, sypM, sypN, sypO, sypP, sypQ, sypR
Mixed, incl. Bacterial sugar transferase, and Protein tyrosine kinase activity: sypM, sypN, sypO, sypP, sypQ, sypR
Glycosyltransferase Family 4, and Polysaccharide biosynthesis protein: sypH, sypI, sypJ, sypK, sypL
Mixed, incl. STAS domain, and PPM-type phosphatase-like domain: sypA, sypB, sypC, sypD, sypE
Mostly uncharacterized, incl. Protein-exporting ATPase activity, and Protein of unknown function DUF2750: VF_RS00530, VF_RS01470, VF_RS06050, VF_RS06145, VF_RS06435, VF_RS07260, VF_RS07830, VF_RS08990, VF_RS10250, VF_RS10955, VF_RS14355, VF_RS15780, VF_RS16560, VF_RS17570, VF_RS18550, VF_RS18555
Mostly uncharacterized, incl. Protein-exporting ATPase activity, and Phosphate-starvation-inducible E family: VF_RS00530, VF_RS01470, VF_RS06050, VF_RS06435, VF_RS07260, VF_RS07830, VF_RS08990, VF_RS10250, VF_RS14355, VF_RS15780, VF_RS16560
Mixed, incl. Protein-exporting ATPase activity, and NAD(P)-binding Rossmann-like domain: VF_RS06050, VF_RS06435, VF_RS07260, VF_RS08990, VF_RS15780, VF_RS16560
Aminoacyl-tRNA synthetase, class II, and phenylalanyl-tRNA aminoacylation: hisS, aspS, thrS, pheS, pheT, tyrS
Mostly uncharacterized, incl. Protein of unknown function DUF1566, and TonB-dependent receptor, conserved site: VF_RS05430, VF_RS08700, cadC, VF_2613, VF_RS13855, VF_RS13950, VF_RS14270, VF_RS14485, yiaD, VF_RS15110, VF_RS15115, VF_RS15120, VF_RS15125, ptrB, ohrR, ohr, VF_RS15145, VF_RS15690, VF_RS16760, VF_RS16825, sbmA, VF_RS16840, VF_RS17650, yihN, glpQ
Mixed, incl. Protein of unknown function DUF1566, and Major Facilitator Superfamily: VF_RS05430, VF_RS08700, cadC, VF_2613, VF_RS13855, VF_RS13950, VF_RS14270, VF_RS14485, VF_RS15110, VF_RS15115, VF_RS15120, VF_RS15125, ptrB, VF_RS15145, VF_RS15690, VF_RS17650, yihN, glpQ
Mixed, incl. Protein of unknown function DUF1566, and Serine aminopeptidase, S33: VF_RS08700, VF_RS13855, VF_RS13950, VF_RS14270, VF_RS15110, VF_RS15115, VF_RS15120, VF_RS15125, ptrB, VF_RS15690
Protein of unknown function DUF1566, and Prolyl oligopeptidase family: VF_RS15110, VF_RS15115, VF_RS15120, VF_RS15125, ptrB
Mixed, incl. DoxX, and Protein of unknown function DUF6500: VF_RS05430, cadC, VF_2613, VF_RS14485, VF_RS15145
Mixed, incl. Six-bladed beta-propeller, TolB-like, and WD40/YVTN repeat-like-containing domain superfamily: VF_RS17045, VF_RS17050, VF_RS17055, VF_RS17060, VF_RS17065
Vitamin B6 metabolic process, and Cytochrome-c peroxidase activity: yhjA, pdxY, cadA, cadB, pdxJ, pdxH
Protein secretion by the type II secretion system, and Pilus organization: mshI, mshJ, VF_RS01790, mshL, mshM, mshN, mshE, mshG, VF_RS01820, mshB, mshA, mshC, mshD, mshO, mshP, mshQ, pilT, pilU, VF_RS02965, VF_RS02970, VF_RS02975, VF_RS02980, VF_RS02985, VF_RS08500, dusC, pilA, pilB, pilC, pilD, pilQ, pilP, pilO, pilN, pilM, cysQ, gspN, gspM, gspL, gspK, gspJ, gspI, gspH, gspG, gspF, gspE, gspD, gspC, VF_RS13325, VF_RS13860, mshQ2, mshP2, mshO2, mshD2, mshC2
Mixed, incl. Protein secretion by the type II secretion system, and Domain of unknown function DUF6701: mshI, mshJ, VF_RS01790, mshL, mshM, mshN, mshE, mshG, VF_RS01820, mshB, mshA, mshC, mshD, mshO, mshP, mshQ, VF_RS08500, dusC, cysQ, gspN, gspM, gspL, gspK, gspJ, gspI, gspH, gspG, gspF, gspE, gspD, gspC, VF_RS13860, mshQ2, mshP2, mshO2, mshD2, mshC2
Mixed, incl. Prokaryotic N-terminal methylation site, and Domain of unknown function DUF6701: mshI, mshJ, VF_RS01790, mshL, mshM, mshN, mshE, mshG, VF_RS01820, mshB, mshA, mshC, mshD, mshO, mshP, mshQ, VF_RS13860, mshQ2, mshP2, mshO2, mshD2, mshC2
Mixed, incl. Protein secretion by the type II secretion system, and Domain of unknown function DUF6701: mshI, mshJ, VF_RS01790, mshL, mshM, mshN, mshE, mshG, VF_RS01820, mshB, mshA, mshC, mshD, mshO, mshP, mshQ
Mixed, incl. Pilus assembly protein, PilO, and Secretin/TonB, short N-terminal domain: mshI, mshJ, VF_RS01790, mshL, mshM, mshN, mshE, mshG, VF_RS01820, mshB
Mixed, incl. Pilus assembly protein, PilO, and Secretin/TonB, short N-terminal domain: mshI, mshJ, mshL, mshN, mshB
Prokaryotic N-terminal methylation site: mshA, mshC, mshD, mshO, mshQ
Mixed, incl. mRNA processing, and K Homology domain, type 2: acpS, recO, era, rnc, lepB, lepA
Domain of unknown function DUF6701, and Prokaryotic N-terminal methylation site: mshQ2, mshP2, mshO2, mshD2, mshC2
Type II protein secretion system complex, and NolW-like: gspN, gspM, gspL, gspK, gspJ, gspI, gspH, gspG, gspF, gspE, gspD, gspC
Pilin-like, and Gram-negative-bacterium-type cell wall: gspM, gspL, gspK, gspJ, gspI, gspH
Pilus organization, and Type II/IV secretion system protein: pilT, pilU, VF_RS02965, VF_RS02970, VF_RS02975, VF_RS02980, VF_RS02985, pilA, pilB, pilC, pilD, pilQ, pilP, pilO, pilN, pilM, VF_RS13325
Mixed, incl. Type IV pilus-dependent motility, and Type IV pilus: pilT, pilU, pilA, pilB, pilC, pilD, pilQ, pilP, pilO, pilN, pilM, VF_RS13325
Type IV pilus-dependent motility, and T2SS_GspF/T4SS_PilC conserved site: pilT, pilA, pilB, pilC, pilD
Type IV pilus, and Type IV pilus assembly: pilQ, pilP, pilO, pilN, pilM
Pilus assembly: VF_RS02965, VF_RS02970, VF_RS02975, VF_RS02980, VF_RS02985
Horizontal gene transfer, and Subunit ChlI of Mg-chelatase: gntX, comE, dprA, VF_RS13390, ycaI
Mostly uncharacterized, incl. Regulation of fatty acid metabolic process, and PilZ domain: VF_RS00385, yihI, VF_RS00395, VF_RS00480, VF_RS01495, VF_RS01575, rraB, mutH, nlpI, VF_RS02680, syd, VF_RS03125, VF_RS03680, VF_RS04265, yfbV, VF_RS04775, motY, proQ, prc, VF_RS07290, VF_RS07685, VF_RS07765, fadR, yejK, VF_RS08560, yejM, VF_RS09550, VF_RS09770, VF_RS09775, VF_RS09780, VF_RS09975, VF_RS10020, VF_RS11655, gspA, cca, metJ, ftsN, dam, motX, fabR, VF_RS15360, VF_RS15985, VF_RS18100, VF_RS18810, VF_RS19260, VF_A1180
Mostly uncharacterized, incl. Regulation of fatty acid metabolic process, and PilZ domain: VF_RS00385, yihI, VF_RS00395, VF_RS00480, VF_RS01495, VF_RS01575, rraB, mutH, nlpI, VF_RS02680, syd, VF_RS03125, VF_RS04265, yfbV, VF_RS04775, motY, proQ, prc, VF_RS07290, VF_RS07685, VF_RS07765, fadR, yejK, VF_RS08560, yejM, VF_RS09550, VF_RS09770, VF_RS09775, VF_RS09780, VF_RS09975, VF_RS10020, metJ, ftsN, dam, motX, fabR, VF_RS15985, VF_RS18810, VF_RS19260
Mostly uncharacterized, incl. PilZ domain, and Flagellar assembly protein A: VF_RS00385, VF_RS00395, VF_RS00480, VF_RS01495, VF_RS01575, VF_RS02680, VF_RS03125, VF_RS04265, VF_RS04775, motY, VF_RS07290, VF_RS07685, VF_RS07765, VF_RS09550, VF_RS09770, VF_RS09775, VF_RS09780, VF_RS09975, VF_RS10020, ftsN, motX, VF_RS15985, VF_RS19260
Mostly uncharacterized, incl. PilZ domain, and Flagellar assembly protein A: VF_RS00385, VF_RS00395, VF_RS01495, VF_RS01575, VF_RS02680, VF_RS04265, VF_RS04775, motY, VF_RS07685, VF_RS09550, VF_RS09770, VF_RS09775, VF_RS09780, VF_RS09975, VF_RS10020, ftsN, motX, VF_RS19260
Mostly uncharacterized, incl. PilZ domain, and Beta-lactamase activity: VF_RS01495, VF_RS01575, VF_RS02680, VF_RS04265, motY, VF_RS07685, VF_RS09770, VF_RS09775, VF_RS09780, VF_RS09975, VF_RS10020, ftsN, motX
Mixed, incl. PilZ domain, and Extracellular polysaccharide metabolic process: VF_RS01575, VF_RS02680, VF_RS07685, VF_RS09770, VF_RS09775, VF_RS09780, VF_RS10020
